(R)-pantothenate biosynthesis in Jeotgalibacillus alimentarius

Class: Cofactor biosynthesis. Proteins placed by automatic annotation (unreviewed entries).

Sub-pathway: (R)-pantoate from 3-methyl-2-oxobutanoate
Step 1 of 2: 3-methyl-2-oxobutanoate hydroxymethyltransferase (EC 2.1.2.11). Genes: panB (KP77_21190, A0A0C2VY66)
  (6R)-5,10-methylene-5,6,7,8-tetrahydrofolate + 3-methyl-2-oxobutanoate + H2O = 2-dehydropantoate + (6S)-5,6,7,8-tetrahydrofolate [RHEA:11824]
Step 2 of 2: 2-dehydropantoate 2-reductase (EC 1.1.1.169). Genes: KP77_05890 (A0A0C2VUI7), KP77_17480 (A0A0C2W2Q3)
  (R)-pantoate + NADP(+) = 2-dehydropantoate + NADPH + H(+) [RHEA:16233]

Sub-pathway: beta-alanine from L-aspartate
Step 1 of 1: aspartate 1-decarboxylase (EC 4.1.1.11). Genes: panD (KP77_21170, A0A0C2VWX9)
  L-aspartate + H(+) = beta-alanine + CO2 [RHEA:19497]

Sub-pathway: (R)-pantothenate from (R)-pantoate and beta-alanine
Step 1 of 1: pantoate--beta-alanine ligase (AMP-forming) (EC 6.3.2.1). Genes: panC (KP77_21180, A0A0C2VJ40)
  (R)-pantoate + beta-alanine + ATP = (R)-pantothenate + AMP + diphosphate + H(+) [RHEA:10912]
